L-phenylalanine biosynthesis in Cohnella lubricantis

Class: Amino-acid biosynthesis. Proteins placed by automatic annotation (unreviewed entries).

Sub-pathway: phenylpyruvate from prephenate
Step 1 of 1: prephenate dehydratase (EC 4.2.1.51). Genes: pheA (H4Q31_09850, A0A841TE78)
  prephenate + H(+) = 3-phenylpyruvate + CO2 + H2O [RHEA:21648]
